One subsystem of EMBL GEMs Streptomyces albireticuli SMD11, a genome-scale metabolic model of Streptomyces albireticuli SMD11: 3 reactions and 4 genes.
The model file names no subsystems; reactions are grouped by the subsystem or pathway that their identifiers have in BiGG, VMH, KEGG or MetaCyc, so a group may be only a fragment of its pathway.

- H+ [periplasm] + 3 Hydroxyphenylacetic acid [periplasm] => H+ [cytosol] + 3 Hydroxyphenylacetic acid [cytosol]. HPA permease, encoded by WP_087930327.1.
- H+ + Nicotinamide adenine dinucleotide - reduced + O2 + 3 Hydroxyphenylacetic acid => H2O + Nicotinamide adenine dinucleotide + 3-4-Dihydroxyphenylacetate in the cytosol. HPA monooxygenase (EC 1.14.14.9), encoded by WP_087929829.1 and WP_087929836.1.
- Phenylacetic acid [extracellular space] <=> Phenylacetic acid [periplasm]. Phenylacetic acid transport via outer membrane porin, encoded by WP_087927987.1.

Genes: WP_087930327.1, WP_087929829.1, WP_087929836.1, WP_087927987.1

Subsystem: Aromatic Acid Breakdown